Pathway: Tyrosine metabolism - Brevibacillus formosus
KEGG pathway bfm00350
Organism: Brevibacillus formosus (Prokaryotes > Bacteria > Bacilli > Brevibacillus)
The steps and any description are KEGG's general ones. This genome's genes are matched to them by orthology.
Class: Metabolism > Amino acid metabolism

Tyrosine degradation, tyrosine => homogentisate (module M00044, partly present):
1) L-Tyrosine => 3-(4-Hydroxyphenyl)pyruvate. L-Tyrosine + 2-Oxoglutarate <=> 3-(4-Hydroxyphenyl)pyruvate + L-Glutamate (R00734, EC 2.6.1.9). Catalysed by histidinol-phosphate aminotransferase: BP422_07610. Alternatively: L-Tyrosine + H2O + Oxygen <=> 3-(4-Hydroxyphenyl)pyruvate + Ammonia + Hydrogen peroxide (R00729, EC 1.4.3.2). Catalysed by L-amino-acid oxidase: BP422_15240.
2) 3-(4-Hydroxyphenyl)pyruvate => Homogentisate. 3-(4-Hydroxyphenyl)pyruvate + Oxygen <=> Homogentisate + CO2 (R02521, EC 1.13.11.27). Catalysed by 4-hydroxyphenylpyruvate dioxygenase: BP422_17335.
3) Homogentisate => 4-Maleylacetoacetate. Homogentisate + Oxygen <=> 4-Maleylacetoacetate (R02519, EC 1.13.11.5). Catalysed by homogentisate 1,2-dioxygenase: BP422_16145.
4) 4-Maleylacetoacetate => 4-Fumarylacetoacetate. Reaction R03181. No gene is listed for this step.
5) 4-Fumarylacetoacetate => Acetoacetate + Fumarate. Reaction R01364. No gene is listed for this step.

Further reactions:
- Tyramine => 4-Hydroxyphenylacetaldehyde. Tyramine + H2O + Oxygen <=> 4-Hydroxyphenylacetaldehyde + Ammonia + Hydrogen peroxide (R02382, EC 1.4.3.4). Catalysed by monoamine oxidase: BP422_15240.
- 4-Hydroxyphenylacetate => 3,4-Dihydroxyphenylacetate. 4-Hydroxyphenylacetate + Oxygen + NADH + H+ <=> 3,4-Dihydroxyphenylacetate + NAD+ + H2O (R02698, EC 1.14.14.9). Catalysed by anthranilate 3-monooxygenase (FAD) / 4-hydroxyphenylacetate 3-monooxygenase: BP422_09685.
- Succinate semialdehyde => Succinate. Succinate semialdehyde + NAD+ + H2O <=> Succinate + NADH + H+ (R00713, EC 1.2.1.16). Catalysed by succinate-semialdehyde dehydrogenase / glutarate-semialdehyde dehydrogenase: gabD (BP422_20685).
- Succinate semialdehyde => Succinate. Succinate semialdehyde + NADP+ + H2O <=> Succinate + NADPH + H+ (R00714, EC 1.2.1.16, 1.2.1.79). Catalysed by succinate-semialdehyde dehydrogenase / glutarate-semialdehyde dehydrogenase: gabD.
- Dopamine => 3,4-Dihydroxyphenylacetaldehyde. Dopamine + H2O + Oxygen <=> 3,4-Dihydroxyphenylacetaldehyde + Ammonia + Hydrogen peroxide (R04300, EC 1.4.3.4). Catalysed by monoamine oxidase: BP422_15240.
- 3-Methoxytyramine => 3-Methoxy-4-hydroxyphenylacetaldehyde. 3-Methoxytyramine + H2O + Oxygen <=> 3-Methoxy-4-hydroxyphenylacetaldehyde + Hydrogen peroxide + Ammonia (R04890, EC 1.4.3.4). Catalysed by monoamine oxidase: BP422_15240.
- L-Noradrenaline => 3,4-Dihydroxymandelaldehyde. L-Noradrenaline + H2O + Oxygen <=> 3,4-Dihydroxymandelaldehyde + Ammonia + Hydrogen peroxide (R02532, EC 1.4.3.4). Catalysed by monoamine oxidase: BP422_15240.
- L-Normetanephrine => 3-Methoxy-4-hydroxyphenylglycolaldehyde. L-Normetanephrine + H2O + Oxygen <=> 3-Methoxy-4-hydroxyphenylglycolaldehyde + Ammonia + Hydrogen peroxide (R04893, EC 1.4.3.4). Catalysed by monoamine oxidase: BP422_15240.
- L-Adrenaline => 3,4-Dihydroxymandelaldehyde. L-Adrenaline + H2O + Oxygen <=> 3,4-Dihydroxymandelaldehyde + Methylamine + Hydrogen peroxide (R02919, EC 1.4.3.4). Catalysed by monoamine oxidase: BP422_15240.
- L-Metanephrine => 3-Methoxy-4-hydroxyphenylglycolaldehyde. L-Metanephrine + H2O + Oxygen <=> 3-Methoxy-4-hydroxyphenylglycolaldehyde + Hydrogen peroxide + Methylamine (R04894, EC 1.4.3.4). Catalysed by monoamine oxidase: BP422_15240.
- 3-Hydroxyphenylacetate => 3,4-Dihydroxyphenylacetate. 3-Hydroxyphenylacetate + Oxygen + NADH + H+ <=> 3,4-Dihydroxyphenylacetate + NAD+ + H2O (R03299, EC 1.14.14.9). Catalysed by anthranilate 3-monooxygenase (FAD) / 4-hydroxyphenylacetate 3-monooxygenase: BP422_09685.
- 3,4-Dihydroxyphenylethyleneglycol <=> 3,4-Dihydroxymandelaldehyde. 3,4-Dihydroxyphenylethyleneglycol + NAD+ <=> 3,4-Dihydroxymandelaldehyde + NADH + H+ (R04880, EC 1.1.1.1). Catalysed by S-(hydroxymethyl)glutathione dehydrogenase / alcohol dehydrogenase: BP422_29345; alcohol dehydrogenase, propanol-preferring: BP422_18955.

Compounds on the reference map, across all species:
Pyruvate; Succinate; L-Tyrosine; Fumarate; Phenol; Acetoacetate; Succinate semialdehyde; 3,4-Dihydroxy-L-phenylalanine; Tyramine; Hydroquinone; Homogentisate; L-Noradrenaline; 2,5-Dihydroxybenzoate; 4-Hydroxyphenylacetate; L-Adrenaline; 4-Coumarate; Dopaquinone; 4-Maleylacetoacetate; 3,5-Diiodo-L-tyrosine; 4-Fumarylacetoacetate; 3,4-Dihydroxyphenylacetate; 3-(4-Hydroxyphenyl)pyruvate; Maleic acid; L-Dopachrome; Thyroxine; Rosmarinate; Maleylpyruvate; N-Methyltyramine; Triiodothyronine; 3-Fumarylpyruvate; 3-Iodo-L-tyrosine; 2-Oxohept-3-enedioate; 4-Chlorophenylacetate; Dopamine; 4-Hydroxyphenylacetaldehyde; (R)-3-(4-Hydroxyphenyl)lactate; 3,4-Dihydroxyphenylacetaldehyde; 3-(3,4-Dihydroxyphenyl)pyruvate; 5-Carboxy-2-oxohept-3-enedioate; 5,6-Dihydroxyindole-2-carboxylate; 5-Carboxymethyl-2-hydroxymuconate; 3-Amino-3-(4-hydroxyphenyl)propanoate; 2-Hydroxy-5-carboxymethylmuconate semialdehyde; 4-(L-Alanin-3-yl)-2-hydroxy-cis,cis-muconate 6-semialdehyde; 5-(L-Alanin-3-yl)-2-hydroxy-cis,cis-muconate 6-semialdehyde; 4-Hydroxyphenylacetyl-CoA; 2-Hydroxy-3-(4-hydroxyphenyl)propenoate; 3,4-Dihydroxyphenylethyleneglycol; 3,4-Dihydroxymandelaldehyde; 5,6-Dihydroxyindole; Indole-5,6-quinone; 3,4-Dihydroxymandelate; 3-Methoxy-4-hydroxyphenylacetaldehyde; Homovanillate; 3-Methoxy-4-hydroxyphenylglycolaldehyde; 3-Methoxy-4-hydroxymandelate; Gentisate aldehyde; 3-Methoxytyramine; L-Metanephrine; L-Normetanephrine; 3-Hydroxyphenylacetate; 3-Methoxy-4-hydroxyphenylethyleneglycol; 4-Hydroxyphenylacetylglutamic acid; p-Hydroxyphenylacetylglycine; 2-Hydroxyhepta-2,4-dienedioate; 2-Carboxy-2,3-dihydro-5,6-dihydroxyindole; 4-Hydroxyphenylethanol; Salidroside; Stizolobate; Stizolobinate; Hordenine; 2,4-Dihydroxyhept-2-enedioate; 3,4-Dihydroxyphenylpropanoate; Cysteinyldopa; Phaeomelanin; Eumelanin; 5,6-Indolequinone-2-carboxylic acid; (R)-3-(3,4-Dihydroxyphenyl)lactate; Atromentin

Related pathways:
- Citrate cycle (TCA cycle); Phenylalanine metabolism; Phenylalanine, tyrosine and tryptophan biosynthesis; Pyruvate metabolism; Dioxin degradation; Butanoate metabolism
